# Galactose metabolism - Leucobacter tenebrionis
KEGG pathway ltn00052
Organism: Leucobacter tenebrionis (Prokaryotes > Bacteria > Actinomycetota > Leucobacter)
Genes are placed on KEGG's reference pathway by orthology. The organism may not use every step.
Class: Metabolism > Carbohydrate metabolism

[UDP-Galf biosynthesis, UDP-Glc => UDP-Galf (module M01004, complete in this genome)]
1. UDP-glucose <=> UDP-alpha-D-galactose (R00291, EC 5.1.3.2). Catalysed by UDP-glucose 4-epimerase: galE (KVY00_11130).
2. UDP-alpha-D-galactose <=> UDP-alpha-D-galactofuranose (R00505, EC 5.4.99.9). Catalysed by UDP-galactopyranose mutase: glf (KVY00_11255).

[Further reactions]
- D-Tagatose 6-phosphate <=> D-Tagatose 1,6-bisphosphate. D-Tagatose 6-phosphate + ATP <=> D-Tagatose 1,6-bisphosphate + ADP (R03236, EC 2.7.1.11). Catalysed by ATP-dependent phosphofructokinase / diphosphate-dependent phosphofructokinase: KVY00_11295.
- D-Glucose 1-phosphate <=> UDP-glucose. UTP + D-Glucose 1-phosphate <=> Diphosphate + UDP-glucose (R00289, EC 2.7.7.9). Catalysed by UTP--glucose-1-phosphate uridylyltransferase: galU (KVY00_05430).
- D-Glucose 1-phosphate <=> alpha-D-Glucose 6-phosphate (R00959, EC 5.4.2.2). Catalysed by phosphoglucomutase: pgm (KVY00_07190).

[Modules complete in this genome]
- UDP-Galf biosynthesis, UDP-Glc => UDP-Galf (M01004)
